Organism: Cicer arietinum ICC4958
Source: Carietinum_icc4958Cyc enzyme list, placed on PMN pathways by enzyme name (computationally predicted pathway/genome database)

Reaction steps:
1. a 2,3,4-saturated (3R)-3-hydroxyacyl-CoA <=> a 2,3,4-saturated (3S)-3-hydroxyacyl-CoA (EC 5.1.2.3)
   enzyme: 3-hydroxybutyryl-CoA epimerase, encoded by Ca_19548, Ca_01860, Ca_23053
2. a 2,3,4-saturated (3R)-3-hydroxyacyl-CoA => a (2E)-2-enoyl-CoA + H2O (EC 4.2.1.119)
   enzyme: D-specific enoyl-CoA hydratase, encoded by Ca_14580, Ca_08846, Ca_03281
3. a (2E,4Z)-2,4-dienoyl-CoA + NADPH + H+ => a (3E)-3-enoyl-CoA + NADP+ (EC 1.3.1.124)
   enzyme: 2,4-dienoyl-CoA reductase, encoded by Ca_19957, Ca_29650
4. a (3E)-3-enoyl-CoA <=> a (2E)-2-enoyl-CoA (EC 5.3.3.8)
   enzyme: enoyl-CoA isomerase, encoded by Ca_05679, Ca_19548, Ca_01860, Ca_27615, Ca_02699, Ca_10917, Ca_23053
5. a (2E)-2-enoyl-CoA + H2O <=> a 2,3,4-saturated (3S)-3-hydroxyacyl-CoA (EC 4.2.1.17)
   enzyme: enoyl-CoA hydratase, encoded by Ca_19548, Ca_01860, Ca_23053
   follows step 2

Genes (12): Ca_19548, Ca_01860, Ca_23053, Ca_14580, Ca_08846, Ca_03281, Ca_19957, Ca_29650, Ca_05679, Ca_27615, Ca_02699, Ca_10917

The pathway described above is: unsaturated, even numbered fatty acid β-oxidation

Identifier: PWY-5138
Synonyms: fatty acid β-oxidation IV (unsaturated, even number)
Pathway class: Fatty Acid Degradation
Evidence in the reference record: computational

Summary (from the reference record of this pathway):
Some of the most prevalent fatty acids in lipid storage tissues, such as linoleate and α-linolenate, contain cis-double bonds on even-numbered carbons. When such fatty acids are processed by the first enzyme of the core β-oxidation pathway, short-chain acyl-CoA oxidase (see fatty acid β-oxidation II (peroxisome)), they are converted into a (2E,4Z)-2,4-dienoyl-CoA. This intermediate cannot proceed directly through the core β-oxidation pathway, and must be processed via either of two alternative routes. In the first route a (2E,4Z)-2,4-dienoyl-CoA enters the so called reductase/isomerase pathway, which involves the enzymes 2,4-dienoyl-CoA reductase and delta-3, delta2-enoyl-CoA isomerase. In this route the dienoyl-CoA is converted to a (2E)-2-enoyl-CoA, which can be processed further by the core β-oxidation pathway. Alternatively, a (2E,4Z)-2,4-dienoyl-CoA can be converted to a (2Z)-2-enoyl-CoA through one more cycle of core beta-oxidation pathway. A cis-2-enoyl-CoA cannot be completely degraded via the core β-oxidation pathway since its hydratation yields a 2,3,4-saturated (3R)-3-hydroxyacyl-CoA which is not a substrate for ENZRXN-12592. Thus, the D-3-hydroxyacyl-CoA enters the so called epimerase pathway that involves converting a 2,3,4-saturated (3R)-3-hydroxyacyl-CoA to a 2,3,4-saturated (3S)-3-hydroxyacyl-CoA by ENZRXN-12606. Alternatively, this conversion can be performed by two stereo-specific enoyl-CoA hydratases. The L-3-hydroxyacyl-CoA then returns to the core β-oxidation pathway for complete degradation. The ENZRXN-12609 and ENZRXN-12606 activities, together with two enzyme activities also found in the core β-oxidation pathway, namely ENZRXN-12601 (2-enoyl-CoA hydratase I) and ENZRXN-12592, are attributed to a single multifunctional protein (MFP). Studies in Cucumis sativus cotyledon suggested the epimerase pathway is much more effective than the reductase/isomerase pathway [PMID 1879422], whereas studies in Arabidopsis thaliana indicated that both pathways have a similar contribution [PMID 11080293].
